Selenocysteinyl-tRNA(Sec) biosynthesis in Pararhizobium mangrovi

Class: Aminoacyl-tRNA biosynthesis. Proteins placed by automatic annotation (unreviewed entries).

Sub-pathway: L-seryl-tRNA(Sec) from L-serine and tRNA(Sec)
Step 1 of 1: serine--tRNA ligase (EC 6.1.1.11). Genes: serS (FJU11_06950, A0A506U9D9)
  tRNA(Sec) + L-serine + ATP = L-seryl-tRNA(Sec) + AMP + diphosphate + H(+) [RHEA:42580]
  tRNA(Ser) + L-serine + ATP = L-seryl-tRNA(Ser) + AMP + diphosphate + H(+) [RHEA:12292]
